EMBL GEMs Ancylobacter rudongensis CGMCC 1 1761: Glyoxylate and dicarboxylate metabolism
Organism: Ancylobacter rudongensis CGMCC 1 1761
3 reactions and 6 genes.
The model file names no subsystems; reactions are grouped by the subsystem or pathway that their identifiers have in BiGG, VMH, KEGG or MetaCyc, so a group may be only a fragment of its pathway.

1. Glycolate oxidase (GLYCTO1), EC 1.1.3.15
   Glycolate + O2 → Glyoxylate + Hydrogen peroxide  (cytosol)
   Genes: WP_091439728.1 and WP_091439730.1 and WP_091439736.1

2. Glyoxylate oxidase (GLXO1)
   Glyoxylate + H2O + NAD+ → 2 H+ + NADH + Oxalate  (cytosol)
   Genes: WP_091436091.1 or WP_091443280.1

3. Glycine oxidase (GLYO1), EC 1.4.3.19, 1.4.3.3
   Glycine + H2O + O2 → Glyoxylate + Hydrogen peroxide + Ammonium  (cytosol)
   Genes: WP_091443225.1

Genes: WP_091436091.1, WP_091443280.1, WP_091439728.1, WP_091439730.1, WP_091439736.1, WP_091443225.1